Methane metabolism - Halanaeroarchaeum sp. HSR-CO
KEGG pathway hahs00680
Organism: Halanaeroarchaeum sp. HSR-CO (Prokaryotes > Archaea > Methanobacteriota > Halanaeroarchaeum)
Projected from a reference pathway through KEGG orthologs, so not all of it need apply to this organism.
Class: Metabolism > Energy metabolism

Methane is metabolized principally by methanotrophs and methanogens in the global carbon cycle. Methanotrophs consume methane as the only source of carbon, while methanogens produce methane as a metabolic byproduct. Methylotrophs, which are microorganisms that can obtain energy for growth by oxidizing one-carbon compounds, such as methanol and methane, are situated between methanotrophs and methanogens. Methanogens can obtain energy for growth by converting a limited number of substrates to methane under anaerobic conditions. Three types of methanogenic pathways are known: CO2 to methane, methanol to methane, and acetate to methane. Methanogens use 2-mercaptoethanesulfonate (CoM; coenzyme M) as the terminal methyl carrier in methanogenesis and have four enzymes for CoM biosynthesis. Coenzyme B-Coenzyme M heterodisulfide reductase (Hdr), requiring for the final reaction steps of methanogenic pathway, is divided into two types: cytoplasmic HdrABC in most methanogens and membrane-bound HdrED in Methanosarcina species. In methanotrophs and methyltrophs methane is oxidized to form formaldehyde, which is at the diverging point for further oxidation to CO2 for energy source and assimilation for biosynthesis. There are three pathways that convert formaldehyde to C2 or C3 compounds: serine pathway, ribulose monophosphate pathway, and xylulose monophosphate pathway. The first two pathways are found in prokaryotes and the third is found in yeast. As a special case of methylotrophs, various amines can be used as carbon sources in trimethylamine metabolism.

F420 biosynthesis, archaea (module M00378, complete in this genome)
1. 5-Amino-6-(1-D-ribitylamino)uracil => 5-Amino-5-(4-hydroxybenzyl)-6-(D-ribitylimino)-5,6-dihydrouracil. 5-Amino-6-(1-D-ribitylamino)uracil + L-Tyrosine + S-Adenosyl-L-methionine <=> 5-Amino-5-(4-hydroxybenzyl)-6-(D-ribitylimino)-5,6-dihydrouracil + Iminoglycine + L-Methionine + 5'-Deoxyadenosine (R12161, EC 2.5.1.147). Catalysed by 5-amino-6-(D-ribitylamino)uracil---L-tyrosine 4-hydroxyphenyl transferase: thiH2 (HSRCO_2584).
2. 5-Amino-5-(4-hydroxybenzyl)-6-(D-ribitylimino)-5,6-dihydrouracil => 7,8-Didemethyl-8-hydroxy-5-deazariboflavin. 5-Amino-5-(4-hydroxybenzyl)-6-(D-ribitylimino)-5,6-dihydrouracil + S-Adenosyl-L-methionine <=> 7,8-Didemethyl-8-hydroxy-5-deazariboflavin + Ammonia + L-Methionine + 5'-Deoxyadenosine (R12162, EC 4.3.1.32). Catalysed by 7,8-didemethyl-8-hydroxy-5-deazariboflavin synthase: thiH (HSRCO_2581).
3. New starting compound: (2S)-2-Phospholactate => (2S)-Lactyl-2-diphospho-5'-guanosine. (2S)-2-Phospholactate + GTP <=> (2S)-Lactyl-2-diphospho-5'-guanosine + Diphosphate (R09397, EC 2.7.7.68). Catalysed by 2-phospho-L-lactate/phosphoenolpyruvate guanylyltransferase: HSRCO_2580.
4. (2S)-Lactyl-2-diphospho-5'-guanosine + 7,8-Didemethyl-8-hydroxy-5-deazariboflavin => Coenzyme F420-0. 7,8-Didemethyl-8-hydroxy-5-deazariboflavin + (2S)-Lactyl-2-diphospho-5'-guanosine <=> Coenzyme F420-0 + GMP (R09398, EC 2.7.8.28). Catalysed by LPPG:FO 2-phospho-L-lactate transferase: cofD (HSRCO_2256).
5. Coenzyme F420-0 => Coenzyme F420-1. Coenzyme F420-0 + GTP + L-Glutamate <=> Coenzyme F420-1 + GDP + Orthophosphate (R09399, EC 6.3.2.31). Catalysed by coenzyme F420-0:L-glutamate ligase / coenzyme F420-1:gamma-L-glutamate ligase: cofE (HSRCO_0594).
6. Coenzyme F420-1 => Coenzyme F420. Coenzyme F420-1 + GTP + L-Glutamate <=> Coenzyme F420 + GDP + Orthophosphate (R09400, EC 6.3.2.34). Catalysed by coenzyme F420-0:L-glutamate ligase / coenzyme F420-1:gamma-L-glutamate ligase: cofE.

Formaldehyde assimilation, serine pathway (module M00346, partly present)
1. Glycine => L-Serine. 5,10-Methylenetetrahydrofolate + Glycine + H2O <=> Tetrahydrofolate + L-Serine (R00945, EC 2.1.2.1). Catalysed by glycine hydroxymethyltransferase: glyA (HSRCO_2166).
2. L-Serine => Hydroxypyruvate. L-Serine + Glyoxylate <=> Hydroxypyruvate + Glycine (R00588, EC 2.6.1.45). Catalysed by alanine-glyoxylate transaminase / serine-glyoxylate transaminase / serine-pyruvate transaminase: pucG (HSRCO_2224).
3. Hydroxypyruvate => D-Glycerate. Reaction R01388. No gene is listed for this step.
4. D-Glycerate => 2-Phospho-D-glycerate. D-Glycerate + ATP <=> 2-Phospho-D-glycerate + ADP (R08572, EC 2.7.1.165). Catalysed by glycerate 2-kinase: gckA (HSRCO_1015).
5. 2-Phospho-D-glycerate <=> Phosphoenolpyruvate. 2-Phospho-D-glycerate <=> Phosphoenolpyruvate + H2O (R00658, EC 4.2.1.11). Catalysed by enolase 1/2/3: eno (HSRCO_1989).
6. Phosphoenolpyruvate => Oxaloacetate. Orthophosphate + Oxaloacetate <=> H2O + Phosphoenolpyruvate + CO2 (R00345, EC 4.1.1.31). Catalysed by phosphoenolpyruvate carboxylase: ppc (HSRCO_1601).
7. Oxaloacetate => (S)-Malate. (S)-Malate + NAD+ <=> Oxaloacetate + NADH + H+ (R00342, EC 1.1.1.37). Catalysed by malate dehydrogenase: mdh (HSRCO_0084).
8. (S)-Malate => L-Malyl-CoA. Reaction R01256. No gene is listed for this step.
9. L-Malyl-CoA => Glyoxylate. Reaction R00473. No gene is listed for this step.
10. Glyoxylate => Glycine. Reaction R00588 (pucG), as in step 2 of module M00346.

Serine biosynthesis, glycerate-3P => serine (module M00020, partly present)
1. 3-Phospho-D-glycerate => 3-Phosphonooxypyruvate. 3-Phospho-D-glycerate + NAD+ <=> 3-Phosphonooxypyruvate + NADH + H+ (R01513, EC 1.1.1.95). Catalysed by D-3-phosphoglycerate dehydrogenase / 2-oxoglutarate reductase: serA (HSRCO_0029), serA4 (HSRCO_1802), serA6 (HSRCO_2866).
2. 3-Phosphonooxypyruvate => O-Phospho-L-serine. Reaction R04173. No gene is listed for this step.
3. O-Phospho-L-serine => L-Serine. O-Phospho-L-serine + H2O <=> L-Serine + Orthophosphate (R00582, EC 3.1.3.3). Catalysed by phosphoserine phosphatase: serB (HSRCO_2867).

Further reactions
* 5-Formyl-5,6,7,8-tetrahydromethanopterin <=> 5,10-Methenyltetrahydromethanopterin. 5,10-Methenyltetrahydromethanopterin + H2O <=> 5-Formyl-5,6,7,8-tetrahydromethanopterin + H+ (R03464, EC 3.5.4.27). Catalysed by methenyltetrahydromethanopterin cyclohydrolase: mch3 (HSRCO_2408).
* 5,10-Methylenetetrahydromethanopterin => 5-Methyl-5,6,7,8-tetrahydromethanopterin. 5,10-Methylenetetrahydromethanopterin + Reduced coenzyme F420 <=> 5-Methyl-5,6,7,8-tetrahydromethanopterin + Coenzyme F420 (R04464, EC 1.5.98.2). Catalysed by 5,10-methylenetetrahydromethanopterin reductase: HSRCO_0593.
* Acetate <=> Acetyl-CoA. ATP + Acetate + CoA <=> AMP + Diphosphate + Acetyl-CoA (R00235, EC 6.2.1.1). Catalysed by acetyl-CoA synthetase: acs (HSRCO_0609), acs2 (HSRCO_1106), acs3 (HSRCO_1349).
* L-Tyrosine => Tyramine. L-Tyrosine <=> Tyramine + CO2 (R00736, EC 4.1.1.25). Catalysed by tyrosine decarboxylase / aspartate 1-decarboxylase: mfnA (HSRCO_0991).
* (2R)-3-Sulfolactate => 3-Sulfopyruvate. (2R)-3-Sulfolactate + NAD+ <=> 3-Sulfopyruvate + NADH + H+ (R07136, EC 1.1.1.37). Catalysed by malate dehydrogenase: mdh.
* Glycerone phosphate <=> D-Fructose 1,6-bisphosphate. D-Fructose 1,6-bisphosphate <=> Glycerone phosphate + D-Glyceraldehyde 3-phosphate (R01068, EC 4.1.2.13). Catalysed by fructose-bisphosphate aldolase, class I: HSRCO_1341; fructose-bisphosphate aldolase / 2-amino-3,7-dideoxy-D-threo-hept-6-ulosonate synthase: HSRCO_0970.
* D-Fructose 1,6-bisphosphate => D-Fructose 6-phosphate. D-Fructose 1,6-bisphosphate + H2O <=> D-Fructose 6-phosphate + Orthophosphate (R00762, EC 3.1.3.11). Catalysed by fructose-1,6-bisphosphatase I: fbp (HSRCO_1342).
* CO2 <=> CO. CO + H2O + 2 Oxidized ferredoxin <=> CO2 + 2 Reduced ferredoxin + 2 H+ (R07157, EC 1.2.7.4). Catalysed by anaerobic carbon-monoxide dehydrogenase catalytic subunit: cooS (HSRCO_0891).
* L-Serine => 5,10-Methylenetetrahydromethanopterin. L-Serine + 5,6,7,8-Tetrahydromethanopterin <=> 5,10-Methylenetetrahydromethanopterin + Glycine + H2O (R09099, EC 2.1.2.1). Catalysed by glycine hydroxymethyltransferase: glyA.
* 2-Phospho-D-glycerate <=> 3-Phospho-D-glycerate (R01518, EC 5.4.2.12). Catalysed by 2,3-bisphosphoglycerate-independent phosphoglycerate mutase: gpmI (HSRCO_2551).
* Phosphoenolpyruvate => Enolpyruvoyl-2-diphospho-5'-guanosine. Phosphoenolpyruvate + GTP <=> Enolpyruvoyl-2-diphospho-5'-guanosine + Diphosphate (R12646, EC 2.7.7.105). Catalysed by 2-phospho-L-lactate/phosphoenolpyruvate guanylyltransferase: HSRCO_2580.
* Enolpyruvoyl-2-diphospho-5'-guanosine + 7,8-Didemethyl-8-hydroxy-5-deazariboflavin => Dehydro coenzyme F420-0. Enolpyruvoyl-2-diphospho-5'-guanosine + 7,8-Didemethyl-8-hydroxy-5-deazariboflavin <=> GMP + Dehydro coenzyme F420-0 (R12648, EC 2.7.8.28). Catalysed by LPPG:FO 2-phospho-L-lactate transferase: cofD.
* Formate => CO2. Formate + NAD+ <=> H+ + CO2 + NADH (R00519, EC 1.17.1.9). Catalysed by formate dehydrogenase major subunit: bisC4 (HSRCO_0425); formate dehydrogenase iron-sulfur subunit: hybA5 (HSRCO_0424).
* Acetyl-CoA => Pyruvate. 2 Reduced ferredoxin + Acetyl-CoA + CO2 + 2 H+ <=> 2 Oxidized ferredoxin + Pyruvate + CoA (R01196, EC 1.2.7.1). Catalysed by pyruvate ferredoxin oxidoreductase alpha subunit: porA3 (HSRCO_0828), porA5 (HSRCO_1975); pyruvate ferredoxin oxidoreductase beta subunit: porB2 (HSRCO_0564), porB3 (HSRCO_0827), porB5 (HSRCO_1974); pyruvate ferredoxin oxidoreductase delta subunit: porD (HSRCO_0561), porD2 (HSRCO_0829); pyruvate ferredoxin oxidoreductase gamma subunit: porG2 (HSRCO_0830); 2-oxoisovalerate/pyruvate ferredoxin oxidoreductase gamma subunit: porG (HSRCO_0562).
* Pyruvate => Phosphoenolpyruvate. ATP + Pyruvate + H2O <=> AMP + Phosphoenolpyruvate + Orthophosphate (R00199, EC 2.7.9.2). Catalysed by pyruvate, water dikinase: ppsA (HSRCO_0992).

Compounds on the reference map, across all species
CO2; Pyruvate; Acetyl-CoA; Acetate; Oxaloacetate; Glycine; Glyoxylate; Formate; L-Serine; Formaldehyde; Phosphoenolpyruvate; L-Tyrosine; D-Fructose 6-phosphate; Tetrahydrofolate; Glycerone phosphate; D-Glyceraldehyde 3-phosphate; Methanol; 5,10-Methylenetetrahydrofolate; (S)-Malate; Hydroxypyruvate; Glycerone; 3-Phospho-D-glycerate; D-Ribulose 5-phosphate; Methylamine; Acetyl phosphate; D-Xylulose 5-phosphate; CO; D-Glycerate; 2-Oxoadipate; D-Fructose 1,6-bisphosphate; Tyramine; Dimethylamine; Trimethylamine; Sulfoacetaldehyde; 2-Phospho-D-glycerate; Methanofuran; Coenzyme F420; Formylmethanofuran; O-Phospho-L-serine; S-Formylglutathione; N-Methyl-L-glutamate; Reduced coenzyme F420; Trimethylamine N-oxide; 5,6,7,8-Tetrahydromethanopterin; 5-Formyl-5,6,7,8-tetrahydromethanopterin; Methane; 3-Phosphonooxypyruvate; Coenzyme M; 2-(Methylthio)ethanesulfonate; 5,10-Methenyltetrahydromethanopterin; L-Malyl-CoA; 5,10-Methylenetetrahydromethanopterin; 5-Methyl-5,6,7,8-tetrahydromethanopterin; Coenzyme B; 5-Amino-6-(1-D-ribitylamino)uracil; Coenzyme M 7-mercaptoheptanoylthreonine-phosphate heterodisulfide; 3-Sulfopyruvate; D-arabino-Hex-3-ulose 6-phosphate; (2R)-O-Phospho-3-sulfolactate; (2R)-3-Sulfolactate; S-(Hydroxymethyl)glutathione; (R)-(Homo)2-citrate; 2-Oxopimelate; 2-Oxosuberate; 7-Oxoheptanoic acid; 7-Mercaptoheptanoic acid; 7-Mercaptoheptanoylthreonine; (-)-threo-Iso(homo)2-citrate; (R)-(Homo)3-citrate; (-)-threo-Iso(homo)3-citrate; 5-Methyl-H4SPT; Tetrahydrosarcinapterin; Coenzyme F420-3; Coenzyme F420-1; Coenzyme F420-0; 7,8-Didemethyl-8-hydroxy-5-deazariboflavin; (2S)-Lactyl-2-diphospho-5'-guanosine; (2S)-2-Phospholactate; cis-(Homo)2-aconitate; cis-(Homo)3-aconitate; gamma-Glutamyltyramine; (5-Formylfuran-3-yl)methyl phosphate; [5-(Aminomethyl)furan-3-yl]methyl phosphate; [5-(Aminomethyl)furan-3-yl]methyl diphosphate; (4-{4-[2-(gamma-L-Glutamylamino)ethyl]phenoxymethyl}furan-2-yl)methanamine; 5-Amino-5-(4-hydroxybenzyl)-6-(D-ribitylimino)-5,6-dihydrouracil; Dehydro coenzyme F420-0; Enolpyruvoyl-2-diphospho-5'-guanosine

Modules complete in this genome
* F420 biosynthesis, archaea (M00378)

Related pathways
* Glycolysis / Gluconeogenesis; Pentose phosphate pathway; Glycine, serine and threonine metabolism; Lysine biosynthesis; Glyoxylate and dicarboxylate metabolism; Other carbon fixation pathways; Riboflavin metabolism; Folate biosynthesis; Nitrogen metabolism; Sulfur metabolism
